A KEGG organism pathway
Organism: Desulfotalea psychrophila (Prokaryotes > Bacteria > Thermodesulfobacteriota > Desulfotalea)
Derived from the reference map by orthology, which does not show that the pathway is active here.

## Reaction sequence 1
Step 1: D-Fructose 6-phosphate => D-Glucosamine 6-phosphate. L-Glutamine + D-Fructose 6-phosphate <=> L-Glutamate + D-Glucosamine 6-phosphate (R00768, EC 2.6.1.16). Catalysed by glutamine---fructose-6-phosphate transaminase (isomerizing): DP2915.
Step 2: D-Glucosamine 6-phosphate <=> alpha-D-Glucosamine 1-phosphate. alpha-D-Glucosamine 1-phosphate <=> D-Glucosamine 6-phosphate (R02060, EC 5.4.2.10). Catalysed by phosphoglucosamine mutase: DP1641.
Step 3: alpha-D-Glucosamine 1-phosphate => N-Acetyl-alpha-D-glucosamine 1-phosphate. Acetyl-CoA + alpha-D-Glucosamine 1-phosphate <=> CoA + N-Acetyl-alpha-D-glucosamine 1-phosphate (R05332, EC 2.3.1.157). Catalysed by bifunctional UDP-N-acetylglucosamine pyrophosphorylase / glucosamine-1-phosphate N-acetyltransferase: DP1737, DP2923.
Step 4: N-Acetyl-alpha-D-glucosamine 1-phosphate => UDP-N-acetyl-alpha-D-glucosamine. UTP + N-Acetyl-alpha-D-glucosamine 1-phosphate <=> Diphosphate + UDP-N-acetyl-alpha-D-glucosamine (R00416, EC 2.7.7.23). Catalysed by bifunctional UDP-N-acetylglucosamine pyrophosphorylase / glucosamine-1-phosphate N-acetyltransferase: DP1737, DP2923.
Step 5: UDP-N-acetyl-alpha-D-glucosamine => UDP-N-acetyl-3-(1-carboxyvinyl)-D-glucosamine. Phosphoenolpyruvate + UDP-N-acetyl-alpha-D-glucosamine <=> UDP-N-acetyl-3-(1-carboxyvinyl)-D-glucosamine + Orthophosphate (R00660, EC 2.5.1.7). Catalysed by UDP-N-acetylglucosamine 1-carboxyvinyltransferase: DP2724.
Step 6: UDP-N-acetyl-3-(1-carboxyvinyl)-D-glucosamine => UDP-N-acetylmuramate. UDP-N-acetylmuramate + NAD+ <=> UDP-N-acetyl-3-(1-carboxyvinyl)-D-glucosamine + NADH + H+ (R03191, EC 1.3.1.98). Catalysed by UDP-N-acetylmuramate dehydrogenase: DP2896. Alternatively: UDP-N-acetylmuramate + NADP+ <=> UDP-N-acetyl-3-(1-carboxyvinyl)-D-glucosamine + NADPH + H+ (R03192, EC 1.3.1.98). Catalysed by UDP-N-acetylmuramate dehydrogenase: DP2896.

## Reaction sequence 2
Step 1: D-Fructose 6-phosphate <=> D-Mannose 6-phosphate. D-Mannose 6-phosphate <=> D-Fructose 6-phosphate (R00772, EC 5.3.1.8). Catalysed by mannose-6-phosphate isomerase: DP2458.
Step 2: D-Mannose 6-phosphate <=> D-Mannose 1-phosphate (R01818, EC 5.4.2.8). Catalysed by phosphomannomutase: DP2925.
Step 3: D-Mannose 1-phosphate <=> GDP-mannose. GTP + D-Mannose 1-phosphate <=> Diphosphate + GDP-mannose (R00885, EC 2.7.7.13). Catalysed by mannose-1-phosphate guanylyltransferase: DP2941; mannose-1-phosphate guanylyltransferase: DP2926.

## Reaction sequence 3
Step 1: UDP-glucose => UDP-glucuronate. UDP-glucose + H2O + 2 NAD+ <=> UDP-glucuronate + 2 NADH + 2 H+ (R00286, EC 1.1.1.22). Catalysed by UDPglucose 6-dehydrogenase: DP0014, DPPB70.
Step 2: UDP-glucuronate <=> UDP-D-galacturonate (R01385, EC 5.1.3.6). Catalysed by UDP-glucuronate 4-epimerase: DP2716.

## Reaction sequence 4 (genes listed for only part of it)
Step 1: alpha-D-Glucose => alpha-D-Glucose 6-phosphate. ATP + alpha-D-Glucose <=> ADP + alpha-D-Glucose 6-phosphate (R01786, EC 2.7.1.2). Catalysed by glucokinase: DP1060.
Step 2: alpha-D-Glucose 6-phosphate <=> D-Glucose 1-phosphate. Reaction R00959. No gene is listed for this step.
Step 3: D-Glucose 1-phosphate <=> UDP-glucose. UTP + D-Glucose 1-phosphate <=> Diphosphate + UDP-glucose (R00289, EC 2.7.7.9). Catalysed by UTP--glucose-1-phosphate uridylyltransferase: DP0022, DPPB68.

## Further reactions
- N-Acetylmuramate => N-Acetylmuramic acid alpha-1-phosphate. N-Acetylmuramate + ATP <=> N-Acetylmuramic acid alpha-1-phosphate + ADP (R11024, EC 2.7.1.221). Catalysed by N-acetylmuramate 1-kinase: DP2940.
- UDP-glucose <=> UDP-alpha-D-galactose (R00291, EC 5.1.3.2). Catalysed by UDP-glucose 4-epimerase: DP0026, DP1007, DPPB64.
- UDP-N-acetyl-alpha-D-glucosamine <=> UDP-N-acetyl-D-galactosamine (R00418, EC 5.1.3.7). Catalysed by UDP-N-acetylglucosamine/UDP-N-acetyl-alpha-D-glucosaminouronate 4-epimerase: DP0046.
- N-Acetyl-D-glucosamine => N-Acetyl-alpha-D-glucosamine 1-phosphate. N-Acetyl-D-glucosamine + ATP <=> N-Acetyl-alpha-D-glucosamine 1-phosphate + ADP (R08968, EC 2.7.1.162, 2.7.1.-). Catalysed by N-acetylmuramate 1-kinase: DP2940.
- Chitobiose => N-Acetyl-D-glucosamine. Chitobiose + H2O <=> 2 N-Acetyl-D-glucosamine (R00022, EC 3.2.1.52). Catalysed by beta-N-acetylhexosaminidase: DP2881.
- alpha-D-Glucose 6-phosphate <=> beta-D-Fructose 6-phosphate (R02740, EC 5.3.1.9). Catalysed by glucose-6-phosphate isomerase: DP0796.
- alpha-D-Glucose 6-phosphate <=> D-Fructose 6-phosphate (R13199, EC 5.3.1.9). Catalysed by glucose-6-phosphate isomerase: DP0796.
- D-Glucose 1-phosphate => dTDP-glucose. dTTP + D-Glucose 1-phosphate <=> Diphosphate + dTDP-glucose (R02328, EC 2.7.7.24). Catalysed by glucose-1-phosphate thymidylyltransferase: DP0044, DP2221.

Name of this pathway: Amino sugar and nucleotide sugar metabolism - Desulfotalea psychrophila
KEGG pathway dps00520
Class: Metabolism > Glycan biosynthesis and metabolism

## Modules complete in this genome
- UDP-GlcNAc biosynthesis, prokaryotes, Fru-6P => UDP-GlcNAc (M00909)
- UDP-MurNAc biosynthesis, Fru-6P => UDP-MurNAc (M00995)
- UDP-GlcA/GalA biosynthesis, UDP-Glc => UDP-GlcA => UDP-GalA (M00999)
- GDP-Man biosynthesis, Fru-6P => GDP-Man (M01000)
